Vitamin E biosynthesis

Organism: Pinus taeda
Source: Plant Reactome R-PTA-1119287; GO: vitamin E biosynthetic process (GO:0010189)

Inferred computationally, by protein orthology, from the curated rice pathway; names of forms and residue numbers follow that pathway's proteins.

Parent pathway: Cofactor biosyntheses

Steps, following the curated links (steps without a link are placed after those that make their inputs):

1. Conversion of HPP to HGTA
Inputs: HPP + O2
Outputs: CO2 + HGTA
Takes place in: cytosol
Catalysed by: Homologues of 4-hydroxylphenyl pyruvate dehydrogenase/glyoxalase family protein, 4-hydroxyphenylpyruvate dioxygenase activity (EC 1.13.11.27)
Where:
  HPP = 3-(4-hydroxyphenyl)pyruvate
  HGTA = homogentisate
  Homologues of 4-hydroxylphenyl pyruvate dehydrogenase/glyoxalase family protein = any of PITA_000008100-RA, PITA_000076842-RA, PITA_000092504-RA, PITA_000055849-RA
Follows, from another pathway: Tyrosine aminotransferase (in tyrosine degradation I)
Next: step 2
Leads on, in another pathway, to: Homogentisate 1,2-dioxygenase (in tyrosine degradation I)

2. Conversion of HGTA to MPBQ
Inputs: HGTA [chloroplast stroma] + phytyl-PP [chloroplast stroma]
Outputs: 2-methyl-6-phytyl-1,4-benzoquinone [chloroplast stroma] + CO2 [chloroplast] + PPi [chloroplast]
Catalysed by: Homologues of HPT1 [chloroplast inner membrane], homogentisate phytyltransferase activity (EC 2.5.1.115)
Where:
  phytyl-PP = (E)-3,7,11,15-tetramethylhexadec-2-en-1-yl diphosphate
  2-methyl-6-phytyl-1,4-benzoquinone = (R,R)-2-methyl-6-phytylhydroquinone
  Homologues of HPT1 = any of PITA_000006889-RA, PITA_000022181-RA, PITA_000006891-RA
Next: step 3

3. Conversion of MPBQ to DMPBQ
Inputs: 2-methyl-6-phytyl-1,4-benzoquinone + AdoMet
Outputs: 2,3-dimethyl-6-phytyl-1,4-benzoquinone + AdoHcy
Takes place in: chloroplast stroma
Catalysed by: PITA_000022626-RA [chloroplast inner membrane], methyltransferase activity (EC 2.1.1)
Where:
  AdoMet = S-adenosyl-L-methionine zwitterion
  2,3-dimethyl-6-phytyl-1,4-benzoquinone = (R,R)-2,3-dimethyl-6-phytylhydroquinone
  AdoHcy = S-adenosyl-L-homocysteine zwitterion

4. Conversion of gamma-tocopherol to alpha-tocopherol
Inputs: AdoMet + gamma-tocopherol
Outputs: AdoHcy + alpha-tocopherol
Takes place in: chloroplast stroma
Where:
  alpha-tocopherol = (R,R,R)-alpha-tocopherol

5. Conversion of delta-tocopherol to beta-tocopherol
Inputs: delta-tocopherol + AdoMet
Outputs: beta-tocopherol + AdoHcy
Takes place in: chloroplast stroma
Catalysed by: Homologues of delta-tocopherol methyltransferase, tocopherol C-methyltransferase activity (EC 2.1.1.95)
Where:
  Homologues of delta-tocopherol methyltransferase = any of PITA_000029040-RA, PITA_000078387-RA, PITA_000085789-RA, PITA_000047496-RA, PITA_000067719-RA

Genes (13): PITA_000006889-RA, PITA_000006891-RA, PITA_000008100-RA, PITA_000022181-RA, PITA_000022626-RA, PITA_000029040-RA, PITA_000047496-RA, PITA_000055849-RA, PITA_000067719-RA, PITA_000076842-RA, PITA_000078387-RA, PITA_000085789-RA, PITA_000092504-RA